Photosynthesis > photophosphorylation > photosystem II > photosynthetic acclimation > regulatory phosphorylation > phosphatase (PPH1/TAP38)
Aegilops tauschii, MapMan bin assignment (PLAZA 5.0)

Identifier: 1.1.1.5.1.3
Parent bin: Photosynthesis > photophosphorylation > photosystem II > photosynthetic acclimation > regulatory phosphorylation

Genes assigned to this bin (1):
- AET3Gv20499600
